# SORCS2
Organism: Homo sapiens
Evidence: text mining, prediction, high-throughput screens or automatic expansion of pathway diagrams; not curated as such by hand
Identifier: Q96PQ0
Protein name: VPS10 domain-containing receptor SorCS2

Text-mined or predicted regulation:
- Transcription factors without a cited paper, each regulates transcription of SORCS2: ARNT, ASCL1, CTCFL, FOXP2, GRHL2, HOXA9, HSF1, KDM5B, KLF9, MYOD1, NFIC, NR2F1, PAX8, SMAD3, TP63, USF1, ZNF92 [ReMap, DoRothEA confidence D]; CEBPA, E2F1, EGR1, ESR1, FOS, FOXA1, GATA2, HNF4A, MITF, RUNX1, SOX2, STAT1, TAL1 [PAZAR, DoRothEA confidence D]; CTCF [ENCODE-proximal, HOCOMOCO, JASPAR, PAZAR, ReMap, DoRothEA confidence B]; STAT3 [JASPAR, ReMap, DoRothEA confidence C]; TEAD1 [HOCOMOCO, JASPAR, ReMap, DoRothEA confidence C]; TFAP2C, TP53, ZNF263 [PAZAR, ReMap, DoRothEA confidence B]